Calcineurin activates NFAT

Organism: Danio rerio
Source: Reactome R-DRE-2025928

Inferred computationally, by protein orthology, from the curated human pathway; names of forms and residue numbers follow that pathway's proteins.

PMID: 16951543, 17572487

Part of: Downstream signaling events of B Cell Receptor (BCR)

Steps:

1. FKBP1A binds tacrolimus
Equation: Homologues of FKBP1A + FK506 -> FKBP1A:tacrolimus
Takes place in: cytosol
Where:
  Homologues of FKBP1A = any of fkbp1ab, fkbp1b, fkbp1aa
  FK506 = tacrolimus [Guide to Pharmacology:6784]
  FKBP1A:tacrolimus = complex of Homologues of FKBP1A, FK506
PMID: 2445721, 30294901, 1715244

Genes (3): fkbp1aa, fkbp1ab, fkbp1b